Malonyl-CoA biosynthesis in Talaromyces stipitatus ATCC 10500

Class: Lipid metabolism. Proteins placed by automatic annotation (unreviewed entries).

Sub-pathway: malonyl-CoA from acetyl-CoA
Step 1 of 1: biotin carboxylase (EC 6.3.4.14); acetyl-CoA carboxylase (EC 6.4.1.2). Genes: TSTA_091420 (B8M2J0)
  N(6)-biotinyl-L-lysyl-[protein] + hydrogencarbonate + ATP = N(6)-carboxybiotinyl-L-lysyl-[protein] + ADP + phosphate + H(+) [RHEA:13501]
  hydrogencarbonate + acetyl-CoA + ATP = malonyl-CoA + ADP + phosphate + H(+) [RHEA:11308]
